Organism: Metallibacterium scheffleri. Proteins placed by automatic annotation (unreviewed entries).

Sub-pathway: dimethylallyl diphosphate from (2E)-4-hydroxy-3-methylbutenyl diphosphate
Step 1 of 1: 4-hydroxy-3-methylbut-2-enyl diphosphate reductase (EC 1.17.7.4). Genes: ispH (B1806_15470, A0A4S3KFG6)
  dimethylallyl diphosphate + 2 oxidized [2Fe-2S]-[ferredoxin] + H2O = (2E)-4-hydroxy-3-methylbut-2-enyl diphosphate + 2 reduced [2Fe-2S]-[ferredoxin] + 2 H(+) [RHEA:24825]
  isopentenyl diphosphate + 2 oxidized [2Fe-2S]-[ferredoxin] + H2O = (2E)-4-hydroxy-3-methylbut-2-enyl diphosphate + 2 reduced [2Fe-2S]-[ferredoxin] + 2 H(+) [RHEA:24488]

Pathway: dimethylallyl diphosphate biosynthesis (isoprenoid biosynthesis) in Metallibacterium scheffleri.
